One subsystem of EMBL GEMs Fulvivirga imtechensis AK7, a genome-scale metabolic model of Fulvivirga imtechensis AK7: 5 reactions and 2 genes.
The model file names no subsystems; reactions are grouped by the subsystem or pathway that their identifiers have in BiGG, VMH, KEGG or MetaCyc, so a group may be only a fragment of its pathway.

reaction | equation | compartment | EC | gene rule | PMID
Glucan hydrolysis by beta-1,4- and beta-1,3 glucosidase | 3 H2O + Beta-1,3/1,4-glucan (Barley, n=4, Glc beta1->3,4 Glc) => 4 D-Glucose | cytosol | - | WP_009580925.1 | -
Glucan hydrolysis by beta-1,4- and beta-1,3 glucosidase | 5 H2O + Beta-1,3/1,4-glucan (Barley, n=6, Glc beta1->3,4 Glc) => 6 D-Glucose | cytosol | - | WP_009580925.1 | -
Glucan hydrolysis by beta-1,4- and beta-1,3 glucosidase | 249 H2O + Beta-1,3/1,4-glucan (Barley, n=1500, Glc beta1->3,4 Glc) => 250 Beta-1,3/1,4-glucan (Barley, n=6, Glc beta1->3,4 Glc) | extracellular space | - | WP_009578253.1 | -
Glucan hydrolysis by beta-1,4- and beta-1,3 glucosidase | 309 H2O + Beta-1,3/1,4-glucan (Barley, n=1500, Glc beta1->3,4 Glc) => 180 Beta-1,3/1,4-glucan (Barley, n=4, Glc beta1->3,4 Glc) + 130 Beta-1,3/1,4-glucan (Barley, n=6, Glc beta1->3,4 Glc) | extracellular space | - | WP_009578253.1 | -
Glucan hydrolysis by beta-1,4- and beta-1,3 glucosidase | 374 H2O + Beta-1,3/1,4-glucan (Barley, n=1500, Glc beta1->3,4 Glc) => 375 Beta-1,3/1,4-glucan (Barley, n=4, Glc beta1->3,4 Glc) | extracellular space | - | WP_009578253.1 | -

Genes: WP_009580925.1, WP_009578253.1

Subsystem: Glucan Metabolism